Pathway: Calcium signaling pathway - Oryx dammah (scimitar-horned oryx)
KEGG pathway oda04020
Organism: Oryx dammah (scimitar-horned oryx) (Eukaryotes > Animals > Mammals > Artiodactyla)
Genes are placed on KEGG's reference pathway by orthology. The organism may not use every step.
Class: Environmental Information Processing > Signal transduction

Ca2+ that enters the cell from the outside is a principal source of signal Ca2+. Entry of Ca2+ is driven by the presence of a large electrochemical gradient across the plasma membrane. Cells use this external source of signal Ca2+ by activating various entry channels with widely different properties. The voltage-operated channels (VOCs) are found in excitable cells and generate the rapid Ca2+ fluxes that control fast cellular processes. There are many other Ca2+-entry channels, such as the receptor-operated channels (ROCs), for example the NMDA (N-methyl-D-aspartate) receptors (NMDARs) that respond to glutamate. There also are second-messenger-operated channels (SMOCs) and store-operated channels (SOCs). The other principal source of Ca2+ for signalling is the internal stores that are located primarily in the endoplasmic/sarcoplasmic reticulum (ER/SR), in which inositol-1,4,5-trisphosphate receptors (IP3Rs) or ryanodine receptors (RYRs) regulate the release of Ca2+. The principal activator of these channels is Ca2+ itself and this process of Ca2+-induced Ca2+ release is central to the mechanism of Ca2+ signalling. Various second messengers or modulators also control the release of Ca2+. IP3, which is generated by pathways using different isoforms of phospholipase C (PLCbeta, delta, epsilon, gamma and zeta), regulates the IP3Rs. Cyclic ADP-ribose (cADPR) releases Ca2+ via RYRs. Nicotinic acid adenine dinucleotide phosphate (NAADP) may activate a distinct Ca2+ release mechanism on separate acidic Ca2+ stores. Ca2+ release via the NAADP-sensitive mechanism may also feedback onto either RYRs or IP3Rs. cADPR and NAADP are generated by CD38. This enzyme might be sensitive to the cellular metabolism, as ATP and NADH inhibit it. The influx of Ca2+ from the environment or release from internal stores causes a very rapid and dramatic increase in cytoplasmic calcium concentration, which has been widely exploited for signal transduction. Some proteins, such as troponin C (TnC) involved in muscle contraction, directly bind to and sense Ca2+. However, in other cases Ca2+ is sensed through intermediate calcium sensors such as calmodulin (CALM).

[Interactions and regulation (reference wiring, genes placed by orthology)]
SLC8A1/SLC8A3/SLC8A2 is linked to Sodium cation and Calcium cation (relation type not given).
Calcium cation is linked to PLCD1/PLCD4/PLCD3 and MCU (relation type not given).
PLCD1/PLCD4/PLCD3 is linked to ITPR1/ITPR2/ITPR3 via D-myo-Inositol 1,4,5-trisphosphate.
PLCD1/PLCD4/PLCD3 is linked to PRKCA/PRKCB/PRKCG via Diacylglycerol.
ITPR1/ITPR2/ITPR3 is linked to Calcium cation (relation type not given).
PRKCA/PRKCB/PRKCG is linked to Calcium cation (relation type not given).
CHRM1 group (CHRM1, CHRM5, ADRB1, ADRB2, ADRB3, HTR4, HTR5A, HTR6, HTR7, ADORA2A, ADORA2B, DRD5, 120860471 [CHRM3], 120865400 [CHRM3], 120860970 [DRD1], 120853592 [DRD1], 120860973 [HRH2], 120853594 [HRH2], 120854740 [HTR5]) activates GNAL group (GNAL, 120869377 [GNAS], 120869379 [GNAS], 120862548 [GNAL]).
GNAL group activates ADCY1 group (ADCY1, ADCY2, ADCY3, ADCY4, ADCY7, ADCY8, ADCY9).
ADCY1 group is linked to PRKACA/PRKACB via 3',5'-Cyclic AMP.
PRKACA/PRKACB inhibits PLN by phosphorylation.
PLN inhibits ATP2A1/ATP2A2/ATP2A3.
ATP2A1/ATP2A2/ATP2A3 is linked to Calcium cation (relation type not given).
ATP2B3/ATP2B2/ATP2B1 is linked to Calcium cation (relation type not given).
STIM1/STIM2 activates ORAI1/ORAI2/ORAI3.
ORAI1/ORAI2/ORAI3 is linked to Calcium cation (relation type not given).
SLN group (SLN, ARLN, ERLN, 120860511 [MRLN], 120865376 [MRLN]) inhibits ATP2A1/ATP2A2/ATP2A3.
The complex of VDAC1 group (VDAC1, VDAC2, VDAC3, 120853636 [VDAC3]) + PPIF + SLC25A6 group (SLC25A6, SLC25A5, SLC25A31, SLC25A4, 120862122 [SLC25A4S]) is linked to Calcium cation (relation type not given).
TNNC1/TNNC2 is linked to Calcium cation (relation type not given).
CACNA1C group (CACNA1C, CACNA1D, CACNA1F, CACNA1S) is linked to Calcium cation (relation type not given).
CACNA1C group activates RYR1 group (RYR1, RYR3, 120860476 [RYR2], 120865404 [RYR2]).
RYR1 group is linked to Calcium cation (relation type not given).
CACNA1A/CACNA1B/CACNA1E is linked to Calcium cation (relation type not given).
CACNA1G/CACNA1H/CACNA1I is linked to Calcium cation (relation type not given).
GRIN1 group (GRIN1, GRIN2B, GRIN2C, GRIN2D, GRIN3A, GRIN3B, P2RX1, P2RX2, P2RX3, P2RX4, P2RX5, P2RX6, P2RX7, 120875517 [CHRNA7], 120855629 [GRIN2A]) is linked to Calcium cation (relation type not given).
HRC binds 120862866 [TRDN].
HRC binds ATP2A1/ATP2A2/ATP2A3.
PHKG2 group (PHKG2, PHKG1, PHKA2, PHKA1, PHKB) binds CALML6 group (CALML6, CALM2, CALM1, CALM3, 120879484 [CALM], 120852515 [CALM], 120860890 [CALM], 120853084 [CALM], 120869481 [CALM], 120858425 [CALM]).
CALML6 group activates MYLK2 group (MYLK2, MYLK, MYLK3, 120869929 [MYLK]), PDE1C/PDE1A/PDE1B and ADCY1/ADCY3/ADCY8.
CALML6 group is linked to Calcium cation (relation type not given).
CALML6 group binds NOS1/NOS2/NOS3.
PPP3CA group (PPP3CA, PPP3CB, PPP3CC, PPP3R1, PPP3R2) binds CALML6 group.
PPP3CA group activates NFATC1 group (NFATC1, NFATC2, NFATC3, NFATC4) and TFEB by dephosphorylation.
CAMK1G group (CAMK1G, CAMK1, CAMK1D, CAMK2B, CAMK2D, CAMK2A, CAMK2G, CAMK4) binds CALML6 group.
EGF group (EGF, TGFA, PDGFA, PDGFB, PDGFD, PDGFC, FGF1, FGF2, FGF9, FGF10, FGF18, FGF16, FGF7, FGF5, FGF22, FGF17, FGF20, FGF8, FGF6, FGF3, FGF4, FGF19, FGF21, FGF23, VEGFA, VEGFB, VEGFD, NGF, HGF, MST1, GDNF, 120860535 [VEGFC_D], 120865839 [VEGFC_D]) activates EGFR group (EGFR, ERBB2, ERBB3, PDGFRA, PDGFRB, FGFR1, FGFR2, FGFR3, FGFR4, FLT1, FLT4, KDR, NTRK1, NTRK2, NTRK3, MET, MST1R, 120854102 [ERBB4], 120860461 [RET], 120865390 [RET]).
EGFR group activates PLCG1/PLCG2.
PLCG1/PLCG2 is linked to ITPR1/ITPR2/ITPR3 via D-myo-Inositol 1,4,5-trisphosphate.
PLCG1/PLCG2 is linked to PRKCA/PRKCB/PRKCG via Diacylglycerol.
BDKRB1 group (BDKRB1, BDKRB2, CHRM1, CHRM2, ADRA1A, ADRA1B, ADRA1D, HRH1, HTR2A, HTR2C, HTR2B, AGTR1, GRPR, CCKAR, CCKBR, CXCR4, EDNRA, EDNRB, NTSR1, TACR1, TACR2, TACR3, AVPR1A, AVPR1B, OXTR, LHCGR, PTGER1, PTGER3, PTGFR, TBXA2R, PTAFR, LTB4R2, CYSLTR1, CYSLTR2, GRM1, GRM5, 120852599 [F2R], 120860948 [F2R], 120860471 [CHRM3], 120865400 [CHRM3], 120860293 [ADRA1A], 120879077 [TRHR], 120860680 [TRHR], 120869424 [TRHR]) activates GNAQ group (GNAQ, GNA11, GNA14, GNA15).
GNAQ group activates PLCB2 group (PLCB2, PLCB4, PLCB1, PLCB3).
PLCB2 group is linked to ITPR1/ITPR2/ITPR3 via D-myo-Inositol 1,4,5-trisphosphate.
PLCB2 group is linked to PRKCA/PRKCB/PRKCG via Diacylglycerol.
PLCE1 is linked to ITPR1/ITPR2/ITPR3 via D-myo-Inositol 1,4,5-trisphosphate.
PLCE1 is linked to PRKCA/PRKCB/PRKCG via Diacylglycerol.
PLCE1 is linked to 3',5'-Cyclic AMP (relation type not given).
PLCZ1 is linked to ITPR1/ITPR2/ITPR3 via D-myo-Inositol 1,4,5-trisphosphate.
PLCZ1 is linked to PRKCA/PRKCB/PRKCG via Diacylglycerol.
CASQ1/CASQ2 binds the complex of 120862866 [TRDN] + ASPH + RYR1 group.
120860357 [PTK2B]/120866066 [PTK2B] is linked to Calcium cation (relation type not given).
CD38 is linked to RYR1 group via Cyclic ADP-ribose.
CD38 is linked to ATP and NADH (relation type not given).
CD38 is linked to TPCN1/TPCN2 via Nicotinic acid adenine dinucleotide phosphate.
TPCN1/TPCN2 is linked to Calcium cation (relation type not given).
SPHK2/SPHK1 is linked to Sphingosine 1-phosphate (relation type not given).
1-Phosphatidyl-1D-myo-inositol 3,5-bisphosphate is linked to TPCN1/TPCN2 and MCOLN1/MCOLN2/MCOLN3 (relation type not given).
MCOLN1/MCOLN2/MCOLN3 is linked to Calcium cation (relation type not given).
ITPKB/ITPKA/ITPKC is linked to Calcium cation (relation type not given).

[Genes]
SLC8A1 (120851705): sodium/calcium exchanger 1 isoform X1 [K05849]
SLC8A3 (120852763): sodium/calcium exchanger 3 isoform X1 [K05849]
SLC8A2 (120872225): sodium/calcium exchanger 2 [K05849]
ATP2B3 (120881802): plasma membrane calcium-transporting ATPase 3 isoform X1 [K05850; EC 7.2.2.10]
ATP2B2 (120868133): plasma membrane calcium-transporting ATPase 2 isoform X1 [K05850; EC 7.2.2.10]
ATP2B1 (120858399): plasma membrane calcium-transporting ATPase 1 isoform X1 [K05850; EC 7.2.2.10]
CHRM1 (120874592): muscarinic acetylcholine receptor M1 [K04129]
120860471: muscarinic acetylcholine receptor M3 [K04131]
120865400: muscarinic acetylcholine receptor M3 [K04131]
CHRM5 (120853254): muscarinic acetylcholine receptor M5 [K04133]
ADORA2A (120871308): adenosine receptor A2a [K04266]
ADORA2B (120867417): adenosine receptor A2b [K04267]
ADRB1 (120873913): beta-1 adrenergic receptor [K04141]
ADRB2 (120863437): beta-2 adrenergic receptor [K04142]
ADRB3 (120865655): beta-3 adrenergic receptor [K04143]
120860970: D(1A) dopamine receptor [K04144]
120853592: D(1A) dopamine receptor-like [K04144]
DRD5 (120862215): D(1B) dopamine receptor [K05840]
120860973: histamine H2 receptor-like [K04150]
120853594: histamine H2 receptor-like [K04150]
HTR4 (120864464): 5-hydroxytryptamine receptor 4 [K04160]
HTR5A (120877757): 5-hydroxytryptamine receptor 5A [K04161]
120854740: 5-hydroxytryptamine receptor 5B [K04161]
HTR6 (120854980): 5-hydroxytryptamine receptor 6 [K04162]
HTR7 (120873807): 5-hydroxytryptamine receptor 7 [K04163]
120869377: guanine nucleotide-binding protein G(s) subunit alpha isoforms XLas isoform X1 [K04632]
120869379: neuroendocrine secretory protein 55 [K04632]
GNAL (120880820): guanine nucleotide-binding protein G(olf) subunit alpha [K04633]
120862548: guanine nucleotide-binding protein G(s) subunit alpha-like [K04633]
ADCY1 (120877473): adenylate cyclase type 1 [K08041; EC 4.6.1.1]
ADCY2 (120879368): adenylate cyclase type 2 [K08042; EC 4.6.1.1]
ADCY3 (120851596): adenylate cyclase type 3 isoform X1 [K08043; EC 4.6.1.1]
ADCY4 (120853482): adenylate cyclase type 4 [K08044; EC 4.6.1.1]
ADCY7 (120872811): adenylate cyclase type 7 isoform X1 [K08047; EC 4.6.1.1]
ADCY8 (120878868): adenylate cyclase type 8 isoform X1 [K08048; EC 4.6.1.1]
ADCY9 (120874335): adenylate cyclase type 9 [K08049; EC 4.6.1.1]
PRKACA (120864090): cAMP-dependent protein kinase catalytic subunit alpha [K04345; EC 2.7.11.11]
PRKACB (120856949): cAMP-dependent protein kinase catalytic subunit beta isoform X1 [K04345; EC 2.7.11.11]
PLN (120862443): cardiac phospholamban [K05852]
SLN (120876208): sarcolipin [K22642]
120860511: uncharacterized protein LOC120860511 isoform X1 [K22643]
120865376: uncharacterized protein LOC120865376 isoform X1 [K22643]
ARLN (120861680): uncharacterized protein C4orf3 homolog [K26467]
ERLN (120866782): small integral membrane protein 6 [K26468]
ATP2A1 (120876547): sarcoplasmic/endoplasmic reticulum calcium ATPase 1 isoform X1 [K05853; EC 7.2.2.10]
ATP2A2 (120871032): sarcoplasmic/endoplasmic reticulum calcium ATPase 2 [K05853; EC 7.2.2.10]
ATP2A3 (120866166): sarcoplasmic/endoplasmic reticulum calcium ATPase 3 isoform X1 [K05853; EC 7.2.2.10]
HRC (120872151): LOW QUALITY PROTEIN: sarcoplasmic reticulum histidine-rich calcium-binding protein [K23450]
STIM1 (120876706): stromal interaction molecule 1 isoform X1 [K16059]
STIM2 (120862008): stromal interaction molecule 2 isoform X1 [K18196]
ORAI1 (120871068): calcium release-activated calcium channel protein 1 [K16056]
ORAI2 (120878808): protein orai-2 [K16057]
ORAI3 (120877584): protein orai-3 [K16058]
CACNA1C (120857839): voltage-dependent L-type calcium channel subunit alpha-1C isoform X1 [K04850]
CACNA1D (120868392): voltage-dependent L-type calcium channel subunit alpha-1D isoform X1 [K04851]
CACNA1F (120881638): voltage-dependent L-type calcium channel subunit alpha-1F [K04853]
CACNA1S (120880100): voltage-dependent L-type calcium channel subunit alpha-1S isoform X1 [K04857]
CACNA1A (120864066): voltage-dependent P/Q-type calcium channel subunit alpha-1A isoform X1 [K04344]
CACNA1B (120852240): voltage-dependent N-type calcium channel subunit alpha-1B isoform X1 [K04849]
CACNA1E (120880491): voltage-dependent R-type calcium channel subunit alpha-1E [K04852]
CACNA1G (120867316): voltage-dependent T-type calcium channel subunit alpha-1G isoform X1 [K04854]
CACNA1H (120872782): voltage-dependent T-type calcium channel subunit alpha-1H isoform X1 [K04855]
CACNA1I (120857616): voltage-dependent T-type calcium channel subunit alpha-1I [K04856]
120875517: neuronal acetylcholine receptor subunit alpha-7 [K04809]
GRIN1 (120852162): glutamate receptor ionotropic, NMDA 1 isoform X1 [K05208]
120855629: glutamate receptor ionotropic, NMDA 2A [K05209]
GRIN2B (120858879): glutamate receptor ionotropic, NMDA 2B [K05210]
GRIN2C (120866712): glutamate receptor ionotropic, NMDA 2C [K05211]
GRIN2D (120872196): glutamate receptor ionotropic, NMDA 2D [K05212]
GRIN3A (120861634): glutamate receptor ionotropic, NMDA 3A [K05213]
GRIN3B (120863718): glutamate receptor ionotropic, NMDA 3B [K05214]
P2RX1 (120866173): P2X purinoceptor 1 [K05215]
P2RX2 (120871536): P2X purinoceptor 2 isoform X1 [K05216]
P2RX3 (120877067): P2X purinoceptor 3 [K05217]
P2RX4 (120871053): P2X purinoceptor 4 [K05218]
P2RX5 (120866171): P2X purinoceptor 5 isoform X1 [K05219]
P2RX6 (120871338): P2X purinoceptor 6 isoform X1 [K05221]
P2RX7 (120871097): P2X purinoceptor 7 [K05220]
RYR1 (120873294): ryanodine receptor 1 [K04961]
120860476: ryanodine receptor 2-like [K04962]
120865404: ryanodine receptor 2-like [K04962]
RYR3 (120853265): ryanodine receptor 3 [K04963]
120862866: triadin-like [K23449]
CASQ1 (120855585): calsequestrin-1 [K23468]
CASQ2 (120856031): calsequestrin-2 [K23445]
ASPH (120878611): aspartyl/asparaginyl beta-hydroxylase isoform X1 [K00476; EC 1.14.11.16]
CYSLTR1 (120881937): cysteinyl leukotriene receptor 1 [K04322]
CYSLTR2 (120883042): cysteinyl leukotriene receptor 2 isoform X1 [K04323]
CHRM2 (120877623): muscarinic acetylcholine receptor M2 [K04130]
120860293: alpha-1A adrenergic receptor isoform X1 [K04135]
ADRA1A (120866027): alpha-1A adrenergic receptor isoform X1 [K04135]
ADRA1B (120863360): alpha-1B adrenergic receptor [K04136]
ADRA1D (120868909): alpha-1D adrenergic receptor [K04137]
AGTR1 (120858385): type-1 angiotensin II receptor [K04166]
EDNRA (120871459): endothelin-1 receptor [K04197]
EDNRB (120883031): endothelin receptor type B [K04198]
120852599: proteinase-activated receptor 1-like [K03914]
120860948: proteinase-activated receptor 1 [K03914]
GRM1 (120862584): metabotropic glutamate receptor 1 isoform X1 [K04603]
GRM5 (120874853): metabotropic glutamate receptor 5 [K04604]
GRPR (120882550): gastrin-releasing peptide receptor [K04169]
HRH1 (120868129): histamine H1 receptor [K04149]
HTR2A (120883032): 5-hydroxytryptamine receptor 2A [K04157]
HTR2C (120881410): 5-hydroxytryptamine receptor 2C [K04157]
HTR2B (120854266): 5-hydroxytryptamine receptor 2B isoform X1 [K04157]
LHCGR (120852247): lutropin-choriogonadotropic hormone receptor [K04248]
NTSR1 (120868811): neurotensin receptor type 1 [K04211]
OXTR (120867684): oxytocin receptor [K04229]
AVPR1A (120857536): vasopressin V1a receptor isoform X1 [K04226]
AVPR1B (120879944): vasopressin V1b receptor [K04227]
LTB4R2 (120853479): leukotriene B4 receptor 2 [K04297]
PTAFR (120855141): platelet-activating factor receptor [K04279]
PTGER1 (120864100): prostaglandin E2 receptor EP1 subtype isoform X1 [K04258]
PTGER3 (120857002): prostaglandin E2 receptor EP3 subtype isoform X1 [K04260]
PTGFR (120856966): prostaglandin F2-alpha receptor [K04262]
BDKRB1 (120875299): B1 bradykinin receptor [K03915]
BDKRB2 (120875298): B2 bradykinin receptor [K03916]
TACR1 (120851228): substance-P receptor [K04222]
TACR2 (120865187): substance-K receptor [K04223]
TACR3 (120861864): neuromedin-K receptor [K04224]
TBXA2R (120864807): thromboxane A2 receptor isoform X1 [K04264]
120879077: thyrotropin-releasing hormone receptor [K04282]
120860680: thyrotropin-releasing hormone receptor [K04282]
120869424: LOW QUALITY PROTEIN: thyrotropin-releasing hormone receptor-like [K04282]
CCKAR (120862006): cholecystokinin receptor type A isoform X1 [K04194]
CCKBR (120876556): gastrin/cholecystokinin type B receptor [K04195]
CXCR4 (120854493): C-X-C chemokine receptor type 4 [K04189]
GNAQ (120875860): guanine nucleotide-binding protein G(q) subunit alpha [K04634]
GNA11 (120864791): guanine nucleotide-binding protein subunit alpha-11 [K04635]
GNA14 (120875700): guanine nucleotide-binding protein subunit alpha-14 [K04636]
GNA15 (120864792): guanine nucleotide-binding protein subunit alpha-15 [K04637]
EGF (120862277): LOW QUALITY PROTEIN: pro-epidermal growth factor [K04357]
TGFA (120851642): protransforming growth factor alpha isoform X1 [K08774]
PDGFA (120882986): platelet-derived growth factor subunit A [K04359]
PDGFB (120857626): platelet-derived growth factor subunit B isoform X1 [K17386]
PDGFD (120876152): platelet-derived growth factor D isoform X1 [K05450]
PDGFC (120871511): platelet-derived growth factor C isoform X1 [K05450]
FGF1 (120863516): fibroblast growth factor 1 isoform X1 [K18496]
FGF2 (120871375): LOW QUALITY PROTEIN: fibroblast growth factor 2 [K18497]
FGF9 (120882958): fibroblast growth factor 9 [K04358]
FGF10 (120879448): fibroblast growth factor 10 [K04358]
FGF18 (120879682): fibroblast growth factor 18 [K04358]
FGF16 (120881943): fibroblast growth factor 16 [K04358]
FGF7 (120852969): fibroblast growth factor 7 [K04358]
FGF5 (120861494): fibroblast growth factor 5 [K04358]
FGF22 (120863735): fibroblast growth factor 22 [K04358]
FGF17 (120865280): fibroblast growth factor 17 isoform X1 [K04358]
FGF20 (120865787): fibroblast growth factor 20 [K04358]
FGF8 (120873551): fibroblast growth factor 8 isoform X1 [K04358]
FGF6 (120857882): fibroblast growth factor 6 [K04358]
FGF3 (120874109): fibroblast growth factor 3 [K04358]
FGF4 (120874146): fibroblast growth factor 4 [K04358]
FGF19 (120874107): fibroblast growth factor 19 [K22603]
FGF21 (120872173): fibroblast growth factor 21 [K22429]
FGF23 (120857881): fibroblast growth factor 23 [K22428]
VEGFA (120870090): vascular endothelial growth factor A isoform X1 [K05448]
VEGFB (120874692): vascular endothelial growth factor B isoform X1 [K16858]
VEGFD (120882562): vascular endothelial growth factor D isoform X1 [K05449]
120860535: vascular endothelial growth factor C [K05449]
120865839: vascular endothelial growth factor C-like [K05449]
NGF (120856034): beta-nerve growth factor [K02582]
HGF (120878117): hepatocyte growth factor isoform X1 [K05460]
MST1 (120868233): hepatocyte growth factor-like protein isoform X1 [K23441]
GDNF (120879354): glial cell line-derived neurotrophic factor [K05452]
EGFR (120867903): epidermal growth factor receptor [K04361; EC 2.7.10.1]
ERBB2 (120867212): receptor tyrosine-protein kinase erbB-2 [K05083; EC 2.7.10.1]
ERBB3 (120857431): LOW QUALITY PROTEIN: receptor tyrosine-protein kinase erbB-3 [K05084; EC 2.7.10.1]
120854102: receptor tyrosine-protein kinase erbB-4 [K05085; EC 2.7.10.1]
PDGFRA (120862113): platelet-derived growth factor receptor alpha [K04363; EC 2.7.10.1]
PDGFRB (120863403): platelet-derived growth factor receptor beta isoform X1 [K05089; EC 2.7.10.1]
FGFR1 (120865665): fibroblast growth factor receptor 1 isoform X1 [K04362; EC 2.7.10.1]
FGFR2 (120873875): fibroblast growth factor receptor 2 isoform X1 [K05093; EC 2.7.10.1]
FGFR3 (120861835): fibroblast growth factor receptor 3 isoform X1 [K05094; EC 2.7.10.1]
FGFR4 (120863866): fibroblast growth factor receptor 4 isoform X1 [K05095; EC 2.7.10.1]
FLT1 (120882914): vascular endothelial growth factor receptor 1 isoform X1 [K05096; EC 2.7.10.1]
FLT4 (120864345): vascular endothelial growth factor receptor 3 isoform X1 [K05097; EC 2.7.10.1]
KDR (120862130): vascular endothelial growth factor receptor 2 isoform X1 [K05098; EC 2.7.10.1]
NTRK1 (120855667): high affinity nerve growth factor receptor [K03176; EC 2.7.10.1]
NTRK2 (120866819): BDNF/NT-3 growth factors receptor isoform X1 [K04360; EC 2.7.10.1]
NTRK3 (120875661): NT-3 growth factor receptor isoform X1 [K05101; EC 2.7.10.1]
MET (120878210): hepatocyte growth factor receptor isoform X1 [K05099; EC 2.7.10.1]
MST1R (120868284): macrophage-stimulating protein receptor isoform X1 [K05100; EC 2.7.10.1]
120860461: proto-oncogene tyrosine-protein kinase receptor Ret [K05126; EC 2.7.10.1]
120865390: proto-oncogene tyrosine-protein kinase receptor Ret [K05126; EC 2.7.10.1]
PLCD1 (120867828): 1-phosphatidylinositol 4,5-bisphosphate phosphodiesterase delta-1 [K05857; EC 3.1.4.11]
PLCD4 (120854371): 1-phosphatidylinositol 4,5-bisphosphate phosphodiesterase delta-4 isoform X1 [K05857; EC 3.1.4.11]
PLCD3 (120867002): 1-phosphatidylinositol 4,5-bisphosphate phosphodiesterase delta-3 isoform X1 [K05857; EC 3.1.4.11]
PLCB2 (120853216): 1-phosphatidylinositol 4,5-bisphosphate phosphodiesterase beta-2 isoform X1 [K05858; EC 3.1.4.11]
PLCB4 (120869193): 1-phosphatidylinositol 4,5-bisphosphate phosphodiesterase beta-4 isoform X1 [K05858; EC 3.1.4.11]
PLCB1 (120869195): 1-phosphatidylinositol 4,5-bisphosphate phosphodiesterase beta-1 isoform X1 [K05858; EC 3.1.4.11]
PLCB3 (120874626): 1-phosphatidylinositol 4,5-bisphosphate phosphodiesterase beta-3 [K05858; EC 3.1.4.11]
PLCG1 (120869330): 1-phosphatidylinositol 4,5-bisphosphate phosphodiesterase gamma-1 isoform X1 [K01116; EC 3.1.4.11]
PLCG2 (120873247): 1-phosphatidylinositol 4,5-bisphosphate phosphodiesterase gamma-2 [K05859; EC 3.1.4.11]
PLCE1 (120873713): 1-phosphatidylinositol 4,5-bisphosphate phosphodiesterase epsilon-1 [K05860; EC 3.1.4.11]
PLCZ1 (120857989): 1-phosphatidylinositol 4,5-bisphosphate phosphodiesterase zeta-1 [K05861; EC 3.1.4.11]
ITPR1 (120867669): inositol 1,4,5-trisphosphate receptor type 1 isoform X1 [K04958]
ITPR2 (120858499): inositol 1,4,5-trisphosphate receptor type 2 [K04959]
ITPR3 (120869823): inositol 1,4,5-trisphosphate receptor type 3 isoform X1 [K04960]
CD38 (120861630): ADP-ribosyl cyclase/cyclic ADP-ribose hydrolase 1 [K01242; EC 3.2.2.6, 2.4.99.20]
TPCN1 (120871124): two pore calcium channel protein 1 isoform X1 [K16896]
TPCN2 (120874141): two pore calcium channel protein 2 [K14077]
MCOLN1 (120863913): mucolipin-1 isoform X1 [K04992]
MCOLN2 (120856936): mucolipin-2 [K04993]
MCOLN3 (120856935): mucolipin-3 isoform X1 [K04994]
SPHK2 (120872180): sphingosine kinase 2 isoform X1 [K04718; EC 2.7.1.91]
SPHK1 (120866745): sphingosine kinase 1 isoform X1 [K04718; EC 2.7.1.91]
MCU (120865296): calcium uniporter protein, mitochondrial isoform X1 [K20858]
VDAC1 (120863663): voltage-dependent anion-selective channel protein 1 [K05862]
VDAC2 (120865264): voltage-dependent anion-selective channel protein 2 [K15040]
120853636: LOW QUALITY PROTEIN: uncharacterized protein LOC120853636 [K15041]
VDAC3 (120865850): voltage-dependent anion-selective channel protein 3 isoform X1 [K15041]
SLC25A6 (120882423): ADP/ATP translocase 3 [K05863]
SLC25A5 (120881444): ADP/ATP translocase 2 [K05863]
120862122: ADP/ATP translocase 2-like [K05863]
SLC25A31 (120870953): ADP/ATP translocase 4 [K05863]
SLC25A4 (120865728): ADP/ATP translocase 1 [K05863]
PPIF (120865368): peptidyl-prolyl cis-trans isomerase F, mitochondrial [K09565; EC 5.2.1.8]
TNNC1 (120868360): troponin C, slow skeletal and cardiac muscles [K05865]
TNNC2 (120869524): troponin C, skeletal muscle isoform X1 [K12042]
120879484: calmodulin-1-like [K02183]
CALML6 (120879826): LOW QUALITY PROTEIN: calmodulin-like protein 6 [K02183]
CALM2 (120851742): calmodulin-2 [K02183]
120852515: calmodulin-like protein 4 isoform X1 [K02183]
120860890: calmodulin-like protein 4 isoform X1 [K02183]
120853084: calmodulin-1 [K02183]
120869481: calmodulin-like [K02183]
CALM1 (120853545): calmodulin-1 isoform X1 [K02183]
CALM3 (120872248): calmodulin-3 [K02183]
120858425: calmodulin-1-like [K02183]
PHKG2 (120876938): phosphorylase b kinase gamma catalytic chain, liver/testis isoform [K00871; EC 2.7.11.19]
PHKG1 (120877899): phosphorylase b kinase gamma catalytic chain, skeletal muscle/heart isoform [K00871; EC 2.7.11.19]
PHKA2 (120882529): phosphorylase b kinase regulatory subunit alpha, liver isoform isoform X1 [K07190]
PHKA1 (120881977): phosphorylase b kinase regulatory subunit alpha, skeletal muscle isoform isoform X1 [K07190]
PHKB (120872913): phosphorylase b kinase regulatory subunit beta isoform X1 [K07190]
MYLK2 (120868758): myosin light chain kinase 2, skeletal/cardiac muscle [K00907; EC 2.7.11.18]
120869929: myosin light chain kinase family member 4-like [K00907; EC 2.7.11.18]
MYLK (120870611): myosin light chain kinase, smooth muscle isoform X1 [K00907; EC 2.7.11.18]
MYLK3 (120872918): myosin light chain kinase 3 isoform X1 [K00907; EC 2.7.11.18]
CAMK1G (120880019): calcium/calmodulin-dependent protein kinase type 1G [K08794; EC 2.7.11.17]
CAMK1 (120867742): calcium/calmodulin-dependent protein kinase type 1 [K08794; EC 2.7.11.17]
CAMK1D (120869259): calcium/calmodulin-dependent protein kinase type 1D isoform X1 [K08794; EC 2.7.11.17]
CAMK2B (120877497): calcium/calmodulin-dependent protein kinase type II subunit beta isoform X1 [K04515; EC 2.7.11.17]
CAMK2D (120861703): calcium/calmodulin-dependent protein kinase type II subunit delta isoform X1 [K04515; EC 2.7.11.17]
CAMK2A (120863412): calcium/calmodulin-dependent protein kinase type II subunit alpha isoform X1 [K04515; EC 2.7.11.17]
CAMK2G (120865286): calcium/calmodulin-dependent protein kinase type II subunit gamma isoform X1 [K04515; EC 2.7.11.17]
CAMK4 (120863455): calcium/calmodulin-dependent protein kinase type IV [K05869; EC 2.7.11.17]
PPP3CA (120861873): serine/threonine-protein phosphatase 2B catalytic subunit alpha isoform isoform X1 [K04348; EC 3.1.3.16]
PPP3CB (120865288): serine/threonine-protein phosphatase 2B catalytic subunit beta isoform isoform X1 [K04348; EC 3.1.3.16]
PPP3CC (120865483): serine/threonine-protein phosphatase 2B catalytic subunit gamma isoform isoform X1 [K04348; EC 3.1.3.16]
PPP3R1 (120851376): calcineurin subunit B type 1 [K06268]
PPP3R2 (120864045): calcineurin subunit B type 2 [K06268]
TFEB (120870138): transcription factor EB [K15590]
NFATC1 (120880955): nuclear factor of activated T-cells, cytoplasmic 1 isoform X1 [K04446]
NFATC2 (120869072): nuclear factor of activated T-cells, cytoplasmic 2 isoform X1 [K17332]
NFATC3 (120872701): nuclear factor of activated T-cells, cytoplasmic 3 isoform X1 [K17333]
NFATC4 (120853486): nuclear factor of activated T-cells, cytoplasmic 4 isoform X1 [K17334]
NOS1 (120871573): nitric oxide synthase, brain [K13240; EC 1.14.13.39]
NOS2 (120866313): nitric oxide synthase, inducible isoform X1 [K13241; EC 1.14.13.39]
NOS3 (120877875): nitric oxide synthase, endothelial [K13242; EC 1.14.13.39]
PDE1C (120877386): calcium/calmodulin-dependent 3',5'-cyclic nucleotide phosphodiesterase 1C isoform X1 [K13755; EC 3.1.4.17]
PDE1A (120853992): calcium/calmodulin-dependent 3',5'-cyclic nucleotide phosphodiesterase 1A isoform X1 [K13755; EC 3.1.4.17]
PDE1B (120858306): calcium/calmodulin-dependent 3',5'-cyclic nucleotide phosphodiesterase 1B isoform X1 [K13755; EC 3.1.4.17]
120860357: protein-tyrosine kinase 2-beta isoform X1 [K05871; EC 2.7.10.2]
120866066: protein-tyrosine kinase 2-beta isoform X1 [K05871; EC 2.7.10.2]
ITPKB (120880329): inositol-trisphosphate 3-kinase B isoform X1 [K00911; EC 2.7.1.127]
ITPKA (120853178): inositol-trisphosphate 3-kinase A [K00911; EC 2.7.1.127]
ITPKC (120872383): inositol-trisphosphate 3-kinase C [K00911; EC 2.7.1.127]
PRKCA (120866588): protein kinase C alpha type isoform X1 [K02677; EC 2.7.11.13]
PRKCB (120876193): protein kinase C beta type isoform X1 [K19662; EC 2.7.11.13]
PRKCG (120871941): protein kinase C gamma type [K19663; EC 2.7.11.13]

[Compounds on the reference map, across all species]
ATP; NADH; Calcium cation; Diacylglycerol; 3',5'-Cyclic AMP; D-myo-Inositol 1,4,5-trisphosphate; Sodium cation; Sphingosine 1-phosphate; 1-Phosphatidyl-1D-myo-inositol 3,5-bisphosphate; Cyclic ADP-ribose; Nicotinic acid adenine dinucleotide phosphate

[Related pathways]
MAPK signaling pathway; Phosphatidylinositol signaling system; Apoptosis; Long-term potentiation; Long-term depression
